Organism: Syntrophobacter fumaroxidans MPOB, genome GCF_000014965.1 (Thermodesulfobacteriota); 2 of 2 orthologous groups of one pathway present.

- AdhE, Succinate-semialdehyde dehydrogenase (COG1012; EC 1.2.1.16): SFUM_RS04330 (WP_011697703.1, 996 aa), SFUM_RS05650 (WP_011697952.1, 540 aa), SFUM_RS06815 (WP_011698172.1, 477 aa), SFUM_RS11400 (WP_011699054.1, 528 aa), SFUM_RS15905 (WP_011699871.1, 480 aa)
- PutA, Proline dehydrogenase (COG0506; EC 1.5.5.2): SFUM_RS04330 (WP_011697703.1, 996 aa)

Pathway or system: Proline degradation.
